A KEGG organism pathway
Organism: Leishmania martiniquensis (Eukaryotes > Protists > Euglenozoa > Kinetoplasts)
Derived from the reference map by orthology, which does not show that the pathway is active here.

Interactions and regulation (reference wiring, genes placed by orthology):
- Key: -> activation, -| inhibition, => induced expression, =| repressed expression, --- binding, -+- dissociation, ..> indirect effect, -/- lost interaction, ... state change.
- the complex of LSCM1_02369 + LSCM1_05212 + LSCM1_01780 + LSCM1_07594 --- LSCM1_02144
- LSCM1_03517 --- LSCM1_08026
- LSCM1_06620 --- LSCM1_01264

Genes:
- LSCM1_00013 (92510186): mRNA (guanine-N7-)-methyltransferase [K00565; EC 2.1.1.56]
- LSCM1_03521 (92513574): peptide chain release factor subunit 1 [K03265]
- LSCM1_06620 (92516544): peptide chain release factor subunit 3 [K03267]
- LSCM1_06411 (92516353): serine/threonine-protein phosphatase 2A regulatory subunit A [K03456]
- LSCM1_02555 (92512650): serine/threonine-protein phosphatase 2A regulatory subunit B [K04354]
- LSCM1_05336 (92515319): serine/threonine-protein phosphatase 2A catalytic subunit [K04382; EC 3.1.3.16]
- LSCM1_05972 (92515918): serine/threonine-protein phosphatase 2A catalytic subunit [K04382; EC 3.1.3.16]
- LSCM1_02144 (92512243): serine/threonine-protein phosphatase PP1 catalytic subunit [K06269; EC 3.1.3.16]
- LSCM1_04026 (92514063): protein pelota [K06965]
- LSCM1_04481 (92514500): serine/threonine-protein phosphatase 2A regulatory subunit B'' [K11583]
- LSCM1_05545 (92515511): serine/threonine-protein phosphatase 2A regulatory subunit B'' [K11583]
- LSCM1_04760 (92514765): ATP-dependent RNA helicase UAP56/SUB2 [K12812; EC 5.6.2.7]
- LSCM1_04084 (92514120): RNA-binding protein 8A [K12876]
- LSCM1_03983 (92514022): protein mago nashi [K12877]
- LSCM1_03675 (92513720): nuclear cap-binding protein subunit 2 [K12883]
- LSCM1_03177 (92513240): (RefSeq) hypothetical protein [K13025; EC 5.6.2.7]
- LSCM1_01264 (92511398): polyadenylate-binding protein [K13126]
- LSCM1_03517 (92513571): (RefSeq) hypothetical protein [K14284]
- LSCM1_08026 (92517883): (RefSeq) hypothetical protein [K14285]
- LSCM1_04916 (92514910): poly(A) polymerase [K14376; EC 2.7.7.19]
- LSCM1_04035 (92514072): cleavage and polyadenylation specificity factor subunit 5 [K14397]
- LSCM1_01325 (92511459): polyribonucleotide 5'-hydroxyl-kinase [K14399; EC 2.7.1.78]
- LSCM1_03859 (92513904): polyribonucleotide 5'-hydroxyl-kinase [K14399; EC 2.7.1.78]
- LSCM1_01780 (92511892): cleavage and polyadenylation specificity factor subunit 1 [K14401]
- LSCM1_05212 (92515197): cleavage and polyadenylation specificity factor subunit 2 [K14402]
- LSCM1_02369 (92512464): cleavage and polyadenylation specificity factor subunit 3 [K14403; EC 3.1.27.-]
- LSCM1_07594 (92517471): cleavage and polyadenylation specificity factor subunit 4 [K14404]
- LSCM1_02504 (92512599): cleavage stimulation factor subunit 1 [K14406]

Name of this pathway: mRNA surveillance pathway - Leishmania martiniquensis
KEGG pathway lmat03015
Class: Genetic Information Processing > Translation
